Pyridoxal 5'-phosphate salvage in Niastella caeni

Class: Cofactor metabolism. Proteins placed by automatic annotation (unreviewed entries).

Sub-pathway: pyridoxal 5'-phosphate from pyridoxine 5'-phosphate
Step 1 of 1: pyridoxal 5'-phosphate synthase (EC 1.4.3.5). Genes: pdxH (FAM09_18845, A0A4S8HP33)
  pyridoxine 5'-phosphate + O2 = pyridoxal 5'-phosphate + H2O2 [RHEA:15149]
  pyridoxamine 5'-phosphate + O2 + H2O = pyridoxal 5'-phosphate + H2O2 + NH4(+) [RHEA:15817]
